A KEGG organism pathway
Organism: Chlamydotis macqueenii (Macqueen's bustard) (Eukaryotes > Animals > Birds > other Neoaves)
Projected from a reference pathway through KEGG orthologs, so not all of it need apply to this organism.

Genes:
* GTF2A1L (104483056): TFIIA-alpha and beta-like factor [K03122]
* GTF2A2 (104475108): transcription initiation factor IIA subunit 2 [K03123]
* GTF2B (104477043): transcription initiation factor IIB [K03124]
* TBPL1 (104484756): TATA box-binding protein-like protein 1 [K03120]
* TBP (104480574): TATA-box-binding protein isoform X1 [K03120]
* TBPL2 (104477106): TATA-box-binding protein-like [K03120]
* TAF1 (104487220): LOW QUALITY PROTEIN: transcription initiation factor TFIID subunit 1-like [K03125; EC 2.3.1.48, 2.7.11.1]
* TAF2 (104474791): transcription initiation factor TFIID subunit 2 [K03128]
* TAF7L (104476033): transcription initiation factor TFIID subunit 7-like [K03132]
* TAF8 (104485406): transcription initiation factor TFIID subunit 8 [K14649]
* TAF3 (104486165): transcription initiation factor TFIID subunit 3 [K14650]
* TAF5 (104473777): transcription initiation factor TFIID subunit 5 [K03130]
* TAF5L (104487638): TAF5-like RNA polymerase II p300/CBP-associated factor-associated factor 65 kDa subunit 5L [K03130]
* TAF4 (104484817): transcription initiation factor TFIID subunit 4 [K03129]
* TAF4B (104473939): transcription initiation factor TFIID subunit 4B [K03129]
* TAF12 (104482736): transcription initiation factor TFIID subunit 12 [K03126]
* TAF9B (104473407): transcription initiation factor TFIID subunit 9-like [K14535]
* TAF11 (104482425): transcription initiation factor TFIID subunit 11 [K03135]
* TAF13 (104473098): transcription initiation factor TFIID subunit 13 [K03127]
* TAF15 (104486640): TATA-binding protein-associated factor 2N [K14651]
* 104482492: LOW QUALITY PROTEIN: general transcription factor IIE subunit 1-like [K03136]
* GTF2E1 (104482688): general transcription factor IIE subunit 1 [K03136]
* GTF2E2 (104485634): transcription initiation factor IIE subunit beta [K03137]
* GTF2H1 (104476991): general transcription factor IIH subunit 1 [K03141]
* GTF2H2 (104473183): general transcription factor IIH subunit 2 [K03142]
* GTF2H3 (104474219): general transcription factor IIH subunit 3 [K03143]
* ERCC3 (104483317): TFIIH basal transcription factor complex helicase XPB subunit [K10843; EC 5.6.2.4]
* GTF2H5 (104475564): general transcription factor IIH subunit 5 [K10845]
* CDK7 (104476934): cyclin-dependent kinase 7-like [K02202; EC 2.7.11.22, 2.7.11.23]
* MNAT1 (104473080): LOW QUALITY PROTEIN: CDK-activating kinase assembly factor MAT1 [K10842]
* CCNH (104477706): cyclin-H [K06634]
* GTF2I (104474178): general transcription factor II-I-like [K03121]

The pathway described above: Basal transcription factors - Chlamydotis macqueenii (Macqueen's bustard)
KEGG pathway cmac03022
Class: Genetic Information Processing > Transcription
